Target: SHISA7
Organism: Homo sapiens
Evidence: text mining, prediction, high-throughput screens or automatic expansion of pathway diagrams; not curated as such by hand
Identifier: A6NL88
Protein name: Protein shisa-7

Text-mined or predicted regulation:
Transcription factors without a cited paper, each regulates transcription of SHISA7: CTCF, EGR1, SOX2, TAL1 [PAZAR, DoRothEA confidence D]; MYC, REST [ENCODE-proximal]; ZNF197 [ReMap, DoRothEA confidence D]; ZNF263 [HOCOMOCO, JASPAR, PAZAR, DoRothEA confidence C]

Intercellular roles and location: cell surface, plasma membrane transmembrane, transmembrane